Regulon: 676713682 targets
Species: Sisymbrium irio
Database: PlantRegMap
Method: promoter motif matches that lie in conserved elements or pass the FunTFBS conservation filter

Targets with a functional binding site (FunTFBS) (3):
676713396, 676723748, 676716646

Targets with a motif in a conserved element (30):
676722142 676787008 676759224 676762632 676750042 676716598 676742512 676717132 676710512 676720992 676737304 676729292 676757636 676746924 676754784 676761940 676749344 676760794 676742514 676714826 676775712 676755902 676789250 676762688 676762132
676715516 676737936 676725886 676727016 676717136
